Target: Dock2
Organism: Mus musculus (translated from human by orthology)
Evidence: text mining, prediction, high-throughput screens or automatic expansion of pathway diagrams; not curated as such by hand
Identifier: Q8C3J5
Protein name: Dedicator of cytokinesis protein 2

Text-mined or predicted regulation:
1. Transcription factors without a cited paper, each regulates transcription of Dock2: Ahr, Arnt, Bcl11a, Clock, Ebf1, Foxo1, Foxp1, Gata1, Jun, Mef2a, Meis2, Nfkb1, Nfkb2, Nme2, Pbx2, Rela, Tcf3, Terf1, Terf2, Zfp273, Zfp457, Zfp58, Zfp595, Zfp708, Zfp738, Zfp85, Znf207, Znf728 [ReMap, DoRothEA confidence D]; Batf, Eomes, Runx2, Tbx21 [ARACNe-GTEx, ReMap, DoRothEA confidence C]; Ctcf, E2f1, E2f4, Egr1, Ets1, Foxa1, Gata2, Gata3, Prdm14, Sox2, Stat1, Tfap2c, Znf263 [PAZAR, DoRothEA confidence D]; Esr1 [JASPAR, PAZAR, DoRothEA confidence C]; Fos, Mitf, Tal1 [PAZAR, ReMap, DoRothEA confidence B]; Runx3 [ARACNe-GTEx, JASPAR, ReMap, DoRothEA confidence B]; Spi1 [ARACNe-GTEx, PAZAR, ReMap, DoRothEA confidence B]